Flp/Tad pili in Pseudoprevotella muciniphila E39

Genome GCF_003265305.2 (Bacteroidota); 1 of 12 orthologous groups present.

- TadD, Flp/Tad pilus assembly pilotin TadD, contains TPR repeats (COG5010): C7Y71_RS07305 (WP_146739399.1, 530 aa)
Not found in this genome: CpaA (COG4960), CpaB (COG3745), CpaC (COG4964), CpaE (COG4963), CpaF (COG4962), Flp (COG3847), RcpB (COG6008), TadB (COG4965), TadC (COG2064), TadE (COG4961), TadF (COG6007)
